Organism: Stenotrophomonas daejeonensis. Proteins placed by automatic annotation (unreviewed entries).

Sub-pathway: D-glyceraldehyde 3-phosphate and glycerone phosphate from D-glucose
Step 2 of 4: glucose-6-phosphate isomerase (EC 5.3.1.9). Genes: pgi (ABB34_03400, A0A0R0E075)
  alpha-D-glucose 6-phosphate = beta-D-fructose 6-phosphate [RHEA:11816]
Step 3 of 4: diphosphate--fructose-6-phosphate 1-phosphotransferase (EC 2.7.1.90). Genes: pfp (ABB34_00485, A0A0R0E291)
  beta-D-fructose 6-phosphate + diphosphate = beta-D-fructose 1,6-bisphosphate + phosphate + H(+) [RHEA:13613]
Step 4 of 4: fructose-bisphosphate aldolase (EC 4.1.2.13). Genes: ABB34_03920 (A0A0R0DZZ3)
  beta-D-fructose 1,6-bisphosphate = D-glyceraldehyde 3-phosphate + dihydroxyacetone phosphate [RHEA:14729]

Sub-pathway: D-glyceraldehyde 3-phosphate from glycerone phosphate
Step 1 of 1: triose-phosphate isomerase (EC 5.3.1.1). Genes: tpiA (ABB34_07735, A0A0R0DTR1)
  D-glyceraldehyde 3-phosphate = dihydroxyacetone phosphate [RHEA:18585]

Sub-pathway: pyruvate from D-glyceraldehyde 3-phosphate
Step 2 of 5: phosphoglycerate kinase (EC 2.7.2.3). Genes: pgk (ABB34_03935, A0A0R0E0D9)
  (2R)-3-phosphoglycerate + ATP = (2R)-3-phospho-glyceroyl phosphate + ADP [RHEA:14801]
Step 3 of 5: phosphoglycerate mutase (2,3-diphosphoglycerate-dependent) (EC 5.4.2.11); phosphoglycerate mutase (2,3-diphosphoglycerate-independent) (EC 5.4.2.12). Genes: gpmA (ABB34_11800, A0A0R0DPP5)
  (2R)-2-phosphoglycerate = (2R)-3-phosphoglycerate [RHEA:15901]
Step 4 of 5: phosphopyruvate hydratase (EC 4.2.1.11). Genes: eno (ABB34_11325, A0A0R0DQB8)
  (2R)-2-phosphoglycerate = phosphoenolpyruvate + H2O [RHEA:10164]
Step 5 of 5: pyruvate kinase (EC 2.7.1.40). Genes: ABB34_03925 (A0A0R0EBP0)
  pyruvate + ATP = phosphoenolpyruvate + ADP + H(+) [RHEA:18157]

Pathway: glycolysis (carbohydrate degradation) in Stenotrophomonas daejeonensis.
